EMBL GEMs Scytonema tolypothrichoides VB 61278, a genome-scale metabolic model of Scytonema tolypothrichoides VB 61278: subsystems with one or two reactions
The model file names no subsystems; reactions are grouped by the subsystem or pathway that their identifiers have in BiGG, VMH, KEGG or MetaCyc, so a group may be only a fragment of its pathway.

Benzoate degradation
1. 3-oxoadipyl-CoA thiolase (3OXCOAT), EC 2.3.1.174
   Coenzyme A + 3-Oxoadipyl-CoA → Acetyl-CoA + Succinyl-CoA  (cytosol)

Thiamine metabolism
1. 4 amino 5 hydroxymethyl 2 methylpyrimidine synthetase (AHMMPS)
   5-amino-1-(5-phospho-D-ribosyl)imidazole + 2 H+ → 4-Amino-5-hydroxymethyl-2-methylpyrimidine + Glycolaldehyde + Phosphate  (cytosol)
   Genes: WP_048871108.1
2. Thiaminase (TMN), EC 3.5.99.2
   H2O + Thiamin → 4-Amino-5-hydroxymethyl-2-methylpyrimidine + 4-Methyl-5-(2-hydroxyethyl)-thiazole + H+  (cytosol)
   Genes: WP_048869699.1

IMP Biosynthesis
1. Phosphoribosylaminoimidazole carboxylase (AIRCr), EC 4.1.1.21
   5-amino-1-(5-phospho-D-ribosyl)imidazole + CO2 ⇌ 5-amino-1-(5-phospho-D-ribosyl)imidazole-4-carboxylate + H+  (cytosol)
   Genes: WP_048867866.1 and WP_048868195.1

Stickland Reaction
1. D-alanine transaminase (ALATA_D), EC 2.6.1.21
   2-Oxoglutarate + D-Alanine ⇌ D-Glutamate + Pyruvate  (cytosol)

Glycerolipid metabolism
1. Alcohol dehydrogenase  glycerol  NADP (ALCD19y), EC 1.1.1.72
   D-Glyceraldehyde + H+ + Nicotinamide adenine dinucleotide phosphate - reduced → Glycerol + Nicotinamide adenine dinucleotide phosphate  (cytosol)
   Genes: WP_048869232.1 or WP_048869733.1
2. D-Glyceraldehyde dehydrogenase (GLYALDDr), EC 1.2.1.3
   D-Glyceraldehyde + H2O + Nicotinamide adenine dinucleotide → (R)-Glycerate + 2 H+ + Nicotinamide adenine dinucleotide - reduced  (cytosol)
   Genes: WP_048871129.1 or WP_048871558.1

Tryptophan metabolism
1. Aldehyde dehydrogenase (indole-3-acetaldehyde, NAD) (ALDD20x), EC 1.2.1.3
   H2O + Nicotinamide adenine dinucleotide + Indole 3 acetaldehyde → 2 H+ + Nicotinamide adenine dinucleotide - reduced + Indole 3 acetate  (cytosol)
   Genes: WP_048871558.1
2. Tryptophan transaminase (TRPTA), EC 2.6.1.27
   2-Oxoglutarate + L-Tryptophan ⇌ L-Glutamate + Indolepyruvate  (cytosol)
   Genes: WP_048868909.1 or WP_048869900.1

Urea cycle/amino group metabolism
1. Arginase (ARGN), EC 3.5.3.1
   L-Arginine + H2O → Ornithine + Urea  (cytosol)
   Genes: WP_048870129.1

Aromatic Compound degradation
1. Benzyl alcohol dehydrogenase (BZALDH), EC 1.1.1.90
   Nicotinamide adenine dinucleotide + Benzyl alcohol ⇌ H+ + Nicotinamide adenine dinucleotide - reduced + Benzaldehyde  (cytosol)
2. Benzaldehyde dehydrogenase (BZDH), EC 1.2.1.29
   H2O + Nicotinamide adenine dinucleotide + Benzaldehyde → 2 H+ + Nicotinamide adenine dinucleotide - reduced + Benzoate  (cytosol)

Alternate Carbon and Nitrogen source, Amines and Polyamines Metabolism
1. CHOLINE-SULFATASE-RXN (CHOLSH), EC 3.1.6.6
   H2O + Choline sulfate → Choline + H+ + Sulfate  (cytosol)
   Genes: WP_048866878.1

Nucleotide Metabolism
1. CTP synthase  NH3 (CTPS1), EC 6.3.4.2
   ATP + Ammonium + UTP → ADP + CTP + 2 H+ + Phosphate  (cytosol)
   Genes: WP_048868780.1

cyanophycin metabolism
1. Cyanophycinase (CYPHYC)
   2 H2O + Cyanophycin (multi-Larginyl-poli [L--aspartic acid]) polimer (n+2) → L-Arginine + L-Aspartate + Cyanophycin (multi-Larginyl-poli [L--aspartic acid]) polimer (n)  (cytosol)
   Genes: WP_048869553.1
2. Cyanophycin sinthetase (CYPHYS)
   L-Arginine + L-Aspartate + 2 ATP + Cyanophycin (multi-Larginyl-poli [L--aspartic acid]) polimer (n) → 2 ADP + 2 H+ + 2 Phosphate + Cyanophycin (multi-Larginyl-poli [L--aspartic acid]) polimer (n+2)  (cytosol)
   Genes: WP_048869552.1

Other Amino Acid Metabolism
1. D amino acid oxidase (DALAOX), EC 1.4.3.3
   D-Alanine + H2O + O2 → Hydrogen peroxide + Ammonium + Pyruvate  (cytosol)
   Genes: WP_048869392.1
2. G glutamyltransferase (GTMLT), EC 2.3.2.2
   L-Alanine + Reduced glutathione → Cys-Gly + 5 L Glutamyl L alanine  (cytosol)
   Genes: WP_048869591.1

Pyrimidine metabolism
1. DCTP deaminase (DCTPD2), EC 3.5.4.13
   CTP + H+ + H2O → Ammonium + UTP  (cytosol)
   Genes: WP_048867164.1
2. Pyruvate kinase(5) (PYK5), EC 2.7.1.40
   H+ + IDP + Phosphoenolpyruvate → ITP + Pyruvate  (cytosol)
   Genes: WP_048869418.1

Polyprenyl Metabolism
1. Decaprenyl synthase (DPPS), EC 2.5.1.91
   Farnesyl diphosphate + 7 Isopentenyl diphosphate → 7 Diphosphate + All trans Decaprenyl diphosphate  (cytosol)
   Genes: WP_048871735.1
2. Undecaprenyl-diphosphate synthase (UDPDPS)
   Isopentenyl diphosphate + All trans Decaprenyl diphosphate → Diphosphate + Undecaprenyl diphosphate  (cytosol)
   Genes: WP_048871735.1

Valine, leucine and isoleucine degradation
1. 3-hydroxyacyl-CoA dehydratase (3-hydroxyisobutyryl-CoA) (mitochondria) (ECOAH12), EC 4.2.1.17
   H2O + 2-Methylprop-2-enoyl-CoA → (S)-3-Hydroxyisobutyryl-CoA  (cytosol)

Methane metabolism
1. Formate dehydrogenase (FDH), EC 1.2.1.2
   Formate + Nicotinamide adenine dinucleotide → CO2 + Nicotinamide adenine dinucleotide - reduced  (cytosol)
   Genes: WP_048868058.1 and WP_048868061.1

Butanoate metabolism
1. HCO3 equilibration reaction (HCO3E), EC 4.2.1.1
   CO2 + H2O ⇌ H+ + Bicarbonate  (cytosol)
   Genes: WP_048869677.1 or WP_048870068.1 or WP_048870518.1 or WP_083554024.1 or WP_083554182.1 (can also be spontaneous)

Tyrosine metabolism
1. 2-hydroxyhepta-2,4-diene-1,7-dioate isomerase (HHDDI)
   2-Hydroxyhepta-2-4-dienedioate ⇌ 2-Oxohept-3-ene-1,7-dioate  (cytosol)
   Genes: WP_048869358.1
2. 2-oxo-hept-3-ene-1,7-dioate hydratase (OHEDH), EC 4.2.1.-
   H2O + 2-Oxohept-3-ene-1,7-dioate → 2,4-Dihydroxyhept-2-enedioate  (cytosol)

Central Metabolism
1. Inositol 2-dehydrogenase (INS2D), EC 1.1.1.18
   Myo-Inositol + Nicotinamide adenine dinucleotide → H+ + Nicotinamide adenine dinucleotide - reduced + 2-Inosose  (cytosol)
   Genes: WP_048870093.1 or WP_071654278.1
2. Ribulose-bisphosphate carboxylase (RBPC), EC 4.1.1.39
   CO2 + H2O + D-Ribulose 1,5-bisphosphate → 2 3-Phospho-D-glycerate + 2 H+  (cytosol)
   Genes: WP_048870439.1 and WP_048870441.1

Fatty acid elongation
1. B-ketoacyl synthetase (palmitate, n-C16:0) (KAS8), EC 2.3.1.85
   Acetyl-CoA + 20 H+ + 7 Malonyl-CoA + 14 Nicotinamide adenine dinucleotide phosphate - reduced → 7 CO2 + 8 Coenzyme A + 6 H2O + Hexadecanoate (n-C16:0) + 14 Nicotinamide adenine dinucleotide phosphate  (cytosol)
   Genes: WP_048867712.1 and WP_048868666.1

Anaplerotic Pathway
1. Lactate dehydrogenase (LACD)
   Menaquinol 8 + 2 Pyruvate + Dihydrolipoyl carrier protein LarG ⇌ 2 D-Lactate + Menaquinone 8 + Lipoyl carrier protein LarG  (cytosol)

Glycine, serine and threonine metabolism
1. Dihydrolipoamide dehydrogenase (LPD5)
   Nicotinamide adenine dinucleotide + Dihydrolipoyl carrier protein LarG → H+ + Nicotinamide adenine dinucleotide - reduced + Lipoyl carrier protein LarG  (cytosol)

Starch and sucrose metabolism
1. Alpha glucosidase (MALT), EC 3.2.1.20
   H2O + Maltose → 2 D-Glucose  (cytosol)
   Genes: WP_048869189.1

Photosynthesis
1. Mehler reaction (MEHLER), EC 1.6.3.2
   H+ + Nicotinamide adenine dinucleotide phosphate - reduced + 0.5 O2 → H2O + Nicotinamide adenine dinucleotide phosphate  (cytosol)
   Genes: WP_048867146.1 or WP_048867148.1
2. Succinate dehydrogenase (periplasm) (SUCDpp_syn)
   Succinate [cytosol] + Plastoquinone [periplasm] → Fumarate [cytosol] + Plastoquinol [periplasm]
   Genes: WP_048868998.1 and WP_048871188.1

Inositol phosphate metabolism
1. Myo Inositol 1 phosphate synthase (MI1PS), EC 5.5.1.4
   D-Glucose 6-phosphate → 1D-myo-Inositol 1-phosphate  (cytosol)
   Genes: WP_048868066.1

1 2 Propanediol Catabolism
1. Methylmalonate-semialdehyde dehydrogenase (propanol) (MMSAD2), EC 1.2.1.87
   Coenzyme A + Nicotinamide adenine dinucleotide + Propanal ⇌ H+ + Nicotinamide adenine dinucleotide - reduced + Propanoyl-CoA  (cytosol)
   Genes: WP_048868879.1

Inositol Metabolism
1. Methylmalonate-semialdehyde dehydrogenase (malonic semialdehyde) (MMSAD3), EC 1.2.1.27
   Coenzyme A + Malonate semialdehyde + Nicotinamide adenine dinucleotide → Acetyl-CoA + CO2 + Nicotinamide adenine dinucleotide - reduced  (cytosol)
   Genes: WP_048868879.1

Propanoate metabolism
1. (S)-Methylmalonate semialdehyde:NAD+ oxidoreductase (CoA-propanoylating) (MMTSAO), EC 1.2.1.27
   Coenzyme A + Nicotinamide adenine dinucleotide + (S)-Methylmalonate semialdehyde → CO2 + Nicotinamide adenine dinucleotide - reduced + Propanoyl-CoA  (cytosol)
   Genes: WP_048868879.1

Mannitol Metabolism
1. Mannitol dehydrogenase (fructose) (MNLDH2), EC 1.1.1.67
   Nicotinamide adenine dinucleotide + D-Mannitol → D-Fructose + H+ + Nicotinamide adenine dinucleotide - reduced  (cytosol)
   Genes: WP_048871761.1
2. Mannitol dehydrogenase (MNLDHr), EC 1.1.1.255
   Nicotinamide adenine dinucleotide + D-Mannitol ⇌ H+ + D-Mannose + Nicotinamide adenine dinucleotide - reduced  (cytosol)
   Genes: WP_048871761.1

Nicotinate and nicotinamide metabolism
1. NAPRTase (NAPRT), EC 2.4.2.11
   H+ + Nicotinate + 5-Phospho-alpha-D-ribose 1-diphosphate → Nicotinate D-ribonucleotide + Diphosphate  (cytosol)
   Genes: WP_048868704.1

Biomass and maintenance functions
1. Nucleoside-triphosphatase (ATP) (NTP1), EC 3.6.4.9
   ATP + H2O → ADP + H+ + Phosphate  (cytosol)
   Genes: WP_048866983.1 or WP_048866986.1 or WP_048869505.1 or WP_048869925.1
2. ATP maintenance requirement (ATPM), EC 3.6.1.15, 3.6.1.3, 3.6.1.5
   ATP + H2O → ADP + H+ + Phosphate  (cytosol)
   Genes: none (spontaneous)

Glutathione metabolism
1. 5-Oxoproline amidohydrolase (ATP-hydrolysing) (ir) (OPAH), EC 3.5.2.9
   ATP + 2 H2O + 5-Oxoproline → ADP + L-Glutamate + H+ + Phosphate  (cytosol)
   Genes: WP_048872071.1

Photorespiration/Glyoxylate Degredation
1. Oxalate decarboxylase (OXADC), EC 4.1.1.2
   H+ + Oxalate → CO2 + Formate  (cytosol)
   Genes: WP_048870212.1

Aromatic Acid Breakdown
1. Phenylacetic acid transport via outer membrane porin (PACt1)
   Phenylacetic acid [extracellular space] ⇌ Phenylacetic acid [periplasm]
   Genes: WP_048870093.1

Gluconeogenesis
1. Pyruvate dehydrogenase (lipoamide) (PDHa), EC 1.2.4.1
   H+ + Pyruvate + Lipoamide → CO2 + S-Acetyldihydrolipoamide  (cytosol)
   Genes: WP_048870987.1
2. Pyruvate dehydrogenase (dihydrolipoamide) reversible (PDHbr), EC 2.3.1.12
   Coenzyme A + S-Acetyldihydrolipoamide ⇌ Acetyl-CoA + Dihydrolipoamide  (cytosol)
   Genes: WP_071654257.1

TCA cycle
1. Pyruvate dehydrogenase (dihydrolipoamide dehydrogenase) reversible (PDHcr), EC 1.8.1.4
   Nicotinamide adenine dinucleotide + Dihydrolipoamide → H+ + Nicotinamide adenine dinucleotide - reduced + Lipoamide  (cytosol)
   Genes: WP_048870588.1

Respiration
1. Polyphosphate kinase (PPK2r)
   ATP + Diphosphate → ADP + Inorganic triphosphate  (cytosol)
   Genes: WP_048870931.1 or WP_048871155.1
2. Polyphosphate kinase (PPKr)
   ATP + Phosphate → ADP + Diphosphate  (cytosol)
   Genes: WP_048871155.1

Calvin cycle/Pentose phosphate pathway
1. Phosphoribulokinase (PRUK), EC 2.7.1.19
   ATP + D-Ribulose 5-phosphate → ADP + H+ + D-Ribulose 1,5-bisphosphate  (cytosol)
   Genes: WP_048869911.1

Vitamin B6 metabolism
1. Pyridoxine oxidase (PYDXNO), EC 1.4.3.5
   O2 + Pyridoxine → Hydrogen peroxide + Pyridoxal  (cytosol)
   Genes: WP_048868670.1 or WP_048870462.1 or WP_048871629.1

Pyridoxine Metabolism
1. Pyridoxal oxidase (PYDXO), EC 1.4.3.5
   2 Hydrogen peroxide + Pyridoxamine → 2 H2O + Ammonium + 0.5 O2 + Pyridoxal  (cytosol)
   Genes: WP_048871629.1

Carbon fixation
1. Ribulose-bisphosphate carboxylase (RBCh), EC 4.1.1.39
   O2 + D-Ribulose 1,5-bisphosphate → 2-Phosphoglycolate + 3-Phospho-D-glycerate + 2 H+  (cytosol)
   Genes: WP_048870439.1 and WP_048870441.1

Pentose and glucuronate interconversions
1. RBK Dr (RBK_Dr), EC 2.7.1.16, 2.7.1.47
   ATP + D-Ribulose → ADP + H+ + D-Ribulose 5-phosphate  (cytosol)

Nucleotides
1. Sulfate adenylyltransferase (SADT), EC 2.7.7.4
   ATP + H+ + Sulfate → Adenosine 5'-phosphosulfate + Diphosphate  (cytosol)
   Genes: WP_048870562.1

Secondary transporters
1. D sorbitol transport in via proton symport (SBTt2)
   H+ [extracellular space] + D-Sorbitol [extracellular space] → H+ [cytosol] + D-Sorbitol [cytosol]

Cofactor Metabolism
1. SHCHF2
   Fe2+ + Sirohydrochlorin 2 → 2 H+ + Siroheme  (cytosol)
   Genes: WP_048867305.1

Glycogen and sucrose metabolism
1. Sucrose phosphate synthase (SPS), EC 2.4.1.14
   D-Fructose 6-phosphate + UDPglucose → H+ + Sucrose 6-phosphate + UDP  (cytosol)
   Genes: WP_048871801.1
2. Sucrose-phosphate phosphatase (SPP), EC 3.1.3.24
   H2O + Sucrose 6-phosphate → Phosphate + Sucrose  (cytosol)
   Genes: WP_048868569.1

Sulfur Cysteine and methionine metabolism
1. Ferredoxin-sulfite reductase (SULR_syn), EC 1.8.7.1
   8 H+ + Sulfite + 6 Reduced ferredoxin → 3 H2O + Hydrogen sulfide + 6 Oxidized ferredoxin  (cytosol)
   Genes: WP_048867400.1

Cofactor and Prosthetic Group Metabolism
1. Hydrogen peroxide reductase (thioredoxin) (THIORDXi), EC 1.11.1.16
   Hydrogen peroxide + Reduced thioredoxin → 2 H2O + Oxidized thioredoxin  (cytosol)
   Genes: WP_048866813.1 and WP_048867088.1

Aminosugar metabolism
1. UDP-N-acetyl-D-glucosamine 2-epimerase (Hydrolysis) (UAG2EMA), EC 5.1.3.7
   H2O + UDP-N-acetyl-D-glucosamine → N-Acetyl-D-mannosamine + H+ + UDP  (cytosol)
   Genes: WP_048871769.1

Aromatic Compounds Degradation, Toluene Pathway
1. Toluene monooxygenase  pWW0 (XMO), EC 1.14.13, 1.14.13.
   H+ + Nicotinamide adenine dinucleotide - reduced + O2 + Toluene → H2O + Nicotinamide adenine dinucleotide + Benzyl alcohol  (cytosol)

Xylan Metabolism
1. Xylanase (endo-acting) (extracellular) (XYL2e)
   H2O + Xylan (12 backbone units, 3 glcur side chain) → Xylan (4 backbone units, 1 glcur side chain) + Xylan (8 backbone units, 2 glcur side chain)  (extracellular space)
   Genes: WP_048869397.1
2. Xylanase (endo-acting) (extracellular) (XYLe)
   H2O + Xylan (8 backbone units, 2 glcur side chain) → 2 Xylan (4 backbone units, 1 glcur side chain)  (extracellular space)
   Genes: WP_048869397.1